Organism: Hevea brasiliensis. Proteins placed by automatic annotation (unreviewed entries).

Member: ribonucleoside-diphosphate reductase (EC 1.17.4.1). Genes: GH714_042809 (A0A6A6K0K3), GH714_037900 (A0A6A6KVU8), GH714_037964 (A0A6A6KWY1), GH714_025090 (A0A6A6LBY9)
  a 2'-deoxyribonucleoside 5'-diphosphate + [thioredoxin]-disulfide + H2O = a ribonucleoside 5'-diphosphate + [thioredoxin]-dithiol [RHEA:23252]
Other members. Genes: GH714_020204 (A0A6A6KSS2)

Pathway: DNA replication (genetic information processing) in Hevea brasiliensis.
